Organism: Glycine max
Source: MapMan bin assignment (MapMan store resource 533)

Genes assigned to this bin (2):
- LOC100806321 (probable DNA primase large subunit)
- LOC100816023 (probable DNA primase large subunit)

MapMan bin: Cell division > DNA replication > elongation > DNA polymerase alpha complex > primase component POLA3
Identifier: 13.1.3.1.3
Parent bin: Cell division > DNA replication > elongation > DNA polymerase alpha complex
